Biotin biosynthesis in Maribacter aurantiacus

Class: Cofactor biosynthesis. Proteins placed by automatic annotation (unreviewed entries).

Sub-pathway: 7,8-diaminononanoate from 8-amino-7-oxononanoate (SAM route)
Step 1 of 1: adenosylmethionine--8-amino-7-oxononanoate transaminase (EC 2.6.1.62). Genes: bioA (FEK29_02950, A0A5R8MB05)
  (8S)-8-amino-7-oxononanoate + S-adenosyl-L-methionine = S-adenosyl-4-methylsulfanyl-2-oxobutanoate + (7R,8S)-7,8-diammoniononanoate [RHEA:16861]

Sub-pathway: biotin from 7,8-diaminononanoate
Step 1 of 2: dethiobiotin synthase (EC 6.3.3.3). Genes: bioD (FEK29_02940, A0A5R8MB26)
  (7R,8S)-7,8-diammoniononanoate + CO2 + ATP = (4R,5S)-dethiobiotin + ADP + phosphate + 3 H(+) [RHEA:15805]
  (7R,8S)-8-amino-7-(carboxyamino)nonanoate + ATP = (4R,5S)-dethiobiotin + ADP + phosphate + H(+) [RHEA:63684]
Step 2 of 2: biotin synthase (EC 2.8.1.6). Genes: bioB (FEK29_02960, A0A5R8MB72)
  (4R,5S)-dethiobiotin + (sulfur carrier)-SH + 2 reduced [2Fe-2S]-[ferredoxin] + 2 S-adenosyl-L-methionine = (sulfur carrier)-H + biotin + 2 5'-deoxyadenosine + 2 L-methionine + 2 oxidized [2Fe-2S]-[ferredoxin] [RHEA:22060]
